Organism: Setaria italica
Source: MapMan bin assignment (PLAZA 5.0)

Genes assigned to this bin (2):
- Seita.9G485300
- Seita.7G105700

MapMan bin: Protein translocation > nucleus > nucleocytoplasmic transport > nuclear pore complex (NPC) > inner ring > scaffold nucleoporin (NUP155)
Identifier: 23.5.1.1.2.3
Parent bin: Protein translocation > nucleus > nucleocytoplasmic transport > nuclear pore complex (NPC) > inner ring
